Clusters of the STRING functional association network
Organism: Cavia porcellus
Each line gives the genes, then the name.

RRAGD, RRAGC, SLC38A7, FNIP2, RRAGB, SLC38A9, FLCN, Lamtor4, RRAGA, H0W444_CAVPO, AKT1S1, LAMTOR5, LAMTOR1, LAMTOR2, LAMTOR3, RPTOR, FNIP1 -> Ragulator complex, and Gtr1/RagA G protein
RRAGD, RRAGC, SLC38A9, Lamtor4, RRAGA, H0W444_CAVPO, AKT1S1, LAMTOR5, LAMTOR1, LAMTOR2, LAMTOR3, RPTOR -> Ragulator complex, and Gtr1/RagA G protein
SLC38A9, LAMTOR5, LAMTOR1, LAMTOR2, LAMTOR3 -> Ragulator complex
PPM1A, PRKAG1, KMT2D, CAB39L, PRKAA1, PRKAA2, STRADB, Prkab1, PRKAG2, PRKAG3, TSSK6, STRADA, TRIB1, STK11, STK40, Ppm1b, PRKAB2, CAMKK1, ENSCPOP00000030085, TRIB2, CAB39 -> Mixed, incl. Nucleotide-activated protein kinase complex, and Pseudokinase tribbles family/serine-threonine-protein kinase 40
PRKAG1, CAB39L, PRKAA1, PRKAA2, STRADB, Prkab1, PRKAG2, PRKAG3, STRADA, STK11, PRKAB2, CAMKK1, CAB39 -> Nucleotide-activated protein kinase complex, and Mo25-like
PRKAG1, PRKAA1, PRKAA2, PRKAG2, PRKAB2 -> Nucleotide-activated protein kinase complex
CAB39L, STRADB, STRADA, STK11, CAB39 -> Mo25-like, and STE20-related kinase adapter protein alpha/beta-like
PPM1A, TRIB1, STK40, Ppm1b, TRIB2 -> Pseudokinase tribbles family/serine-threonine-protein kinase 40, and Phosphatase 2C, C-terminal domain superfamily
H0V4N6_CAVPO, MATK, Fes, CSK, PAG1 -> CSK-like, SH2 domain, and Tyrosine-protein phosphatase non-receptor type 12/18/22
Tacc2, RHEBL1, MYBPHL, PSMG1, BNIP3L, ENSCPOP00000028708, BNIP3, STEAP3 -> Mixed, incl. BNIP3, and Iron ion import across plasma membrane
SESN2, DMRTC2, NPRL2, CD68, DMRT3, Depdc5, SZT2, DMRT2, Ctsd, KPTN, METTL25, MIOS, SESN1, BMT2, CASTOR1, RRNAD1, Lamp3, WDR24, SEC13, LAMP1, SESN3, IMMP1L, Dmrtb1, ITFG2, C12orf66, NPRL3, Castor2, WDR59, SEH1L, LAMP2 -> Mixed, incl. Seh1-associated complex, and Lysosome-associated membrane glycoprotein
SESN2, DMRTC2, NPRL2, Depdc5, SZT2, KPTN, METTL25, MIOS, SESN1, BMT2, CASTOR1, WDR24, SEC13, SESN3, IMMP1L, ITFG2, C12orf66, NPRL3, Castor2, WDR59, SEH1L -> Seh1-associated complex, and KICSTOR complex
SESN2, NPRL2, Depdc5, SZT2, KPTN, MIOS, SESN1, BMT2, WDR24, SEC13, SESN3, ITFG2, C12orf66, NPRL3, WDR59, SEH1L -> Seh1-associated complex, and KICSTOR complex
SESN2, NPRL2, Depdc5, MIOS, SESN1, WDR24, SEC13, SESN3, NPRL3, WDR59, SEH1L -> Seh1-associated complex
MIOS, WDR24, SEC13, WDR59, SEH1L -> GATOR2 complex
SZT2, KPTN, BMT2, ITFG2, C12orf66 -> KICSTOR complex
CD68, Ctsd, Lamp3, LAMP1, LAMP2 -> Lysosome-associated membrane glycoprotein
KLF1, BTN2A2, SLC14A1, IKBIP, ECM2 -> Mixed, incl. Urea transporter, and Butyrophilin subfamily 1/2, SPRY/PRY domain
YES1, KHDRBS2, KHDRBS1, KHDRBS3, FYN -> Sam68, tyrosine-rich domain, and Cellular response to glycine
VILL, WHRN, TWF1, H0UXA2_CAVPO, LCP1, ACTA1, ESPN, MYO15A, EPS8L2, WDR1, SCIN, Cap1, DBNL, Eps8l1, ESPNL, FSCN2, RIPOR2, FSCN1, Cfl1, PLS3, GSN, PLEKHH3, CTCF, ACTBL2, MYO1A, SAG, H0VPD8_CAVPO, MYO1H, ACTRT2, GRXCR1, NIBAN2, EFCAB3, MYO1G, ENSCPOP00000023557, EPS8, ANKS4B, AIF1L, TWF2, CAP2, CASKIN1, ENSCPOP00000029185, LOC100732736, CAPG, HPCAL1, PLS1, MYO3B, ENSCPOP00000031233, MYO1C, MYO1B -> Mixed, incl. Stereocilium, and Vesicle transport along actin filament
VILL, WHRN, H0UXA2_CAVPO, ACTA1, ESPN, MYO15A, EPS8L2, SCIN, Eps8l1, ESPNL, FSCN2, RIPOR2, GSN, PLEKHH3, MYO1A, SAG, H0VPD8_CAVPO, MYO1H, NIBAN2, EFCAB3, MYO1G, ENSCPOP00000023557, EPS8, ANKS4B, AIF1L, ENSCPOP00000029185, CAPG, HPCAL1, MYO3B, ENSCPOP00000031233, MYO1C, MYO1B -> Mixed, incl. Vesicle transport along actin filament, and Stereocilium tip
H0UXA2_CAVPO, ACTA1, PLEKHH3, MYO1A, SAG, H0VPD8_CAVPO, MYO1H, NIBAN2, EFCAB3, MYO1G, ENSCPOP00000023557, ANKS4B, AIF1L, HPCAL1, MYO1C, MYO1B -> Mixed, incl. Class I myosin, motor domain, and Brush border assembly
ACTA1, PLEKHH3, MYO1A, EFCAB3, MYO1C, MYO1B -> Class I myosin, motor domain, and EF-hand domain pair
SAG, H0VPD8_CAVPO, ENSCPOP00000023557, AIF1L, HPCAL1 -> Mixed, incl. Response to ketamine, and Allograft inflammatory factor 1
VILL, WHRN, ESPN, MYO15A, EPS8L2, SCIN, Eps8l1, ESPNL, FSCN2, RIPOR2, GSN, EPS8, ENSCPOP00000029185, CAPG, MYO3B, ENSCPOP00000031233 -> Mixed, incl. Villin/Gelsolin, and Epidermal growth factor receptor kinase substrate 8-like
WHRN, ESPN, MYO15A, EPS8L2, SCIN, ESPNL, GSN, EPS8, ENSCPOP00000029185, MYO3B, ENSCPOP00000031233 -> Stereocilium tip, and Sequestering of actin monomers
WHRN, ESPN, MYO15A, ESPNL, EPS8, MYO3B -> Stereocilium tip
TWF1, LCP1, WDR1, Cap1, DBNL, FSCN1, Cfl1, PLS3, CTCF, ACTBL2, ACTRT2, GRXCR1, TWF2, CAP2, CASKIN1, LOC100732736, PLS1 -> Mixed, incl. Actin depolymerisation factor/cofilin -like domains, and Fimbrin/Plastin
TWF1, WDR1, Cap1, DBNL, Cfl1, ACTRT2, GRXCR1, TWF2, CAP2, LOC100732736, PLS1 -> Actin depolymerisation factor/cofilin -like domains, and CAP, conserved site, C-terminal
TWF1, Cap1, GRXCR1, TWF2, CAP2, PLS1 -> Twinfilin, and CAP, conserved site, C-terminal
WDR1, DBNL, Cfl1, ACTRT2, LOC100732736 -> Actin filament fragmentation, and CAP, conserved site, C-terminal
CLIC2, RIPOR3, CLIC1, PJVK, CLIC4, CLIC3, PPP1R18, Triobp, CLIC5, Clic6, TPRN, Xirp1, Mprip -> Intracellular chloride channel, and Stereocilium base
CLIC2, CLIC4, CLIC5, Clic6, TPRN -> Intracellular chloride channel
GRXCR2, SLC26A5, PPP1R17, GFI1, OCM, POU4F3 -> Mixed, incl. Cell shape, and Parvalbumin
FER1L6, OTOF, Pdzd7, USH1C, CIB2, TMC1, CDH23, SLC52A3, GOLM1, H0V266_CAVPO, TSPEAR, SLC4A7, USH1G, USH2A, Col10a1, LOXHD1, TMPRSS3, SLC12A2, TMC2, STOX1, CDHR2, LHFPL3, LHFPL5, CEACAM16, WFS1, MYO7A, SLC52A2, ENSCPOP00000024042, CDHR5, CLRN1, SYPL1, ENSCPOP00000027148, ENSCPOP00000028869, TMIE, PCDH15 -> Stereocilium, and Ferlin family
Pdzd7, USH1C, CIB2, TMC1, CDH23, TSPEAR, SLC4A7, USH1G, USH2A, LOXHD1, TMPRSS3, SLC12A2, TMC2, CDHR2, LHFPL3, LHFPL5, CEACAM16, MYO7A, CDHR5, CLRN1, TMIE, PCDH15 -> Mixed, incl. Equilibrioception, and Stereocilium tip
Pdzd7, USH1C, CIB2, TMC1, CDH23, USH1G, USH2A, TMC2, LHFPL5, MYO7A, CLRN1, TMIE, PCDH15 -> Equilibrioception, and Vestibular reflex
PROS1, MERTK, GAS6, AXL, TYRO3 -> Neutrophil clearance, and Regulation of renal albumin absorption
USH1C, CDH23, USH1G, MYO7A, PCDH15 -> Equilibrioception
CIB2, TMC1, TMC2, LHFPL5, TMIE -> Vestibular reflex, and Lipoma HMGIC fusion partner-like protein
